EMBL GEMs Halomonas jeotgali Hwa: Energy Metabolism
Organism: Halomonas jeotgali Hwa
3 reactions and 2 genes.
The model file names no subsystems; reactions are grouped by the subsystem or pathway that their identifiers have in BiGG, VMH, KEGG or MetaCyc, so a group may be only a fragment of its pathway.

- 2 Fe3+ [extracellular space] + Ubiquinol [cytosol] → 2 Fe2+ [extracellular space] + 2 H+ [extracellular space] + Ubiquinone [cytosol]. Quinon:iron(III) oxidoreductase, no gene assigned.
- Ferrocytochrome c C42H53FeN8O6S2 + Ferricytochrome c ⇌ Ferricytochrome b + Ferrocytochrome C in the cytosol. Cytochrome b Cytochrome c electron transfer, encoded by WP_026106250.1.
- Menaquinol 8 [cytosol] + 2 Ferricytochrome b [cytosol] → Menaquinone 8 [cytosol] + 2 H+ [periplasm] + 2 Ferrocytochrome c C42H53FeN8O6S2 [cytosol]. Cytochrome b Menaquinone oxidoreductase, encoded by WP_017430297.1.

Genes: WP_026106250.1, WP_017430297.1